Pathway: Peptidoglycan biosynthesis - Mangrovibacter phragmitis
KEGG pathway mphg00550
Organism: Mangrovibacter phragmitis (Prokaryotes > Bacteria > Enterobacteria > Mangrovibacter)
The steps and any description are KEGG's general ones. This genome's genes are matched to them by orthology.
Class: Metabolism > Glycan biosynthesis and metabolism

Peptidoglycan is a macromolecule made of long aminosugar strands cross-linked by short peptides. It forms the cell wall in bacteria surrounding the cytoplasmic membrane. The glycan strands are typically comprised of repeating N-acetylglucosamine (GlcNAc) and N-acetylmuramic acid (MurNAc) disaccharides. Each MurNAc is linked to a peptide of three to five amino acid residues. Disaccharide subunits are first assembled on the cytoplasmic side of the bacterial membrane on a polyisoprenoid anchor (lipid I and II). Polymerization of disaccharide subunits by transglycosylases and cross-linking of glycan strands by transpeptidases occur on the other side of the membrane. Bacterial cell wall biosynthesis inhibitors form a major class of antibiotics.

Reactions:
UDP-N-acetyl-alpha-D-glucosamine => UDP-N-acetyl-3-(1-carboxyvinyl)-D-glucosamine. Phosphoenolpyruvate + UDP-N-acetyl-alpha-D-glucosamine <=> UDP-N-acetyl-3-(1-carboxyvinyl)-D-glucosamine + Orthophosphate (R00660, EC 2.5.1.7). Catalysed by UDP-N-acetylglucosamine 1-carboxyvinyltransferase: murA (MPHASIOC01_003691).
UDP-N-acetyl-3-(1-carboxyvinyl)-D-glucosamine => UDP-N-acetylmuramate. UDP-N-acetylmuramate + NAD+ <=> UDP-N-acetyl-3-(1-carboxyvinyl)-D-glucosamine + NADH + H+ (R03191, EC 1.3.1.98). Catalysed by UDP-N-acetylmuramate dehydrogenase: murB (MPHASIOC01_005194).
UDP-N-acetylmuramate => UDP-N-acetylmuramoyl-L-alanine. ATP + UDP-N-acetylmuramate + L-Alanine <=> ADP + Orthophosphate + UDP-N-acetylmuramoyl-L-alanine (R03193, EC 6.3.2.8). Catalysed by UDP-N-acetylmuramate--alanine ligase: murC (MPHASIOC01_004514).
UDP-N-acetylmuramoyl-L-alanine => UDP-N-acetylmuramoyl-L-alanyl-D-glutamate. ATP + UDP-N-acetylmuramoyl-L-alanine + D-Glutamate <=> ADP + Orthophosphate + UDP-N-acetylmuramoyl-L-alanyl-D-glutamate (R02783, EC 6.3.2.9). Catalysed by UDP-N-acetylmuramoylalanine--D-glutamate ligase: murD (MPHASIOC01_004517).
UDP-N-acetylmuramoyl-L-alanyl-gamma-D-glutamyl-L-lysine + D-Alanyl-D-alanine => UDPMurNAc(oyl-L-Ala-D-gamma-Glu-L-Lys-D-Ala-D-Ala). ATP + UDP-N-acetylmuramoyl-L-alanyl-gamma-D-glutamyl-L-lysine + D-Alanyl-D-alanine <=> ADP + Orthophosphate + UDPMurNAc(oyl-L-Ala-D-gamma-Glu-L-Lys-D-Ala-D-Ala) (R04573, EC 6.3.2.10). Catalysed by UDP-N-acetylmuramoyl-tripeptide--D-alanyl-D-alanine ligase: murF (MPHASIOC01_004519).
UDPMurNAc(oyl-L-Ala-D-gamma-Glu-L-Lys-D-Ala-D-Ala) + di-trans,poly-cis-Undecaprenyl phosphate => MurAc(oyl-L-Ala-D-gamma-Glu-L-Lys-D-Ala-D-Ala)-diphospho-undecaprenol. UDPMurNAc(oyl-L-Ala-D-gamma-Glu-L-Lys-D-Ala-D-Ala) + di-trans,poly-cis-Undecaprenyl phosphate <=> UMP + MurAc(oyl-L-Ala-D-gamma-Glu-L-Lys-D-Ala-D-Ala)-diphospho-undecaprenol (R05629, EC 2.7.8.13). Catalysed by phospho-N-acetylmuramoyl-pentapeptide-transferase: mraY (MPHASIOC01_004518).
MurAc(oyl-L-Ala-D-gamma-Glu-L-Lys-D-Ala-D-Ala)-diphospho-undecaprenol => Undecaprenyl-diphospho-N-acetylmuramoyl-(N-acetylglucosamine)-L-alanyl-gamma-D-glutamyl-L-lysyl-D-alanyl-D-alanine. MurAc(oyl-L-Ala-D-gamma-Glu-L-Lys-D-Ala-D-Ala)-diphospho-undecaprenol + UDP-N-acetyl-alpha-D-glucosamine <=> Undecaprenyl-diphospho-N-acetylmuramoyl-(N-acetylglucosamine)-L-alanyl-gamma-D-glutamyl-L-lysyl-D-alanyl-D-alanine + UDP (R05662, EC 2.4.1.227). Catalysed by UDP-N-acetylglucosamine--N-acetylmuramyl-(pentapeptide) pyrophosphoryl-undecaprenol N-acetylglucosamine transferase: murG (MPHASIOC01_004515).
UDP-N-acetylmuramoyl-L-alanyl-D-glutamate => UDP-N-acetylmuramoyl-L-alanyl-gamma-D-glutamyl-meso-2,6-diaminopimelate. ATP + UDP-N-acetylmuramoyl-L-alanyl-D-glutamate + meso-2,6-Diaminoheptanedioate <=> ADP + Orthophosphate + UDP-N-acetylmuramoyl-L-alanyl-gamma-D-glutamyl-meso-2,6-diaminopimelate (R02788, EC 6.3.2.13). Catalysed by UDP-N-acetylmuramoyl-L-alanyl-D-glutamate--2,6-diaminopimelate ligase: murE (MPHASIOC01_004520).
UDP-N-acetylmuramoyl-L-alanyl-gamma-D-glutamyl-meso-2,6-diaminopimelate + D-Alanyl-D-alanine => UDP-N-acetylmuramoyl-L-alanyl-D-glutamyl-6-carboxy-L-lysyl-D-alanyl-D-alanine. ATP + UDP-N-acetylmuramoyl-L-alanyl-gamma-D-glutamyl-meso-2,6-diaminopimelate + D-Alanyl-D-alanine <=> ADP + Orthophosphate + UDP-N-acetylmuramoyl-L-alanyl-D-glutamyl-6-carboxy-L-lysyl-D-alanyl-D-alanine (R04617, EC 6.3.2.10). Catalysed by UDP-N-acetylmuramoyl-tripeptide--D-alanyl-D-alanine ligase: murF.
UDP-N-acetylmuramoyl-L-alanyl-D-glutamyl-6-carboxy-L-lysyl-D-alanyl-D-alanine + di-trans,poly-cis-Undecaprenyl phosphate => Undecaprenyl-diphospho-N-acetylmuramoyl-L-alanyl-D-glutamyl-meso-2,6-diaminopimeloyl-D-alanyl-D-alanine. UDP-N-acetylmuramoyl-L-alanyl-D-glutamyl-6-carboxy-L-lysyl-D-alanyl-D-alanine + di-trans,poly-cis-Undecaprenyl phosphate <=> UMP + Undecaprenyl-diphospho-N-acetylmuramoyl-L-alanyl-D-glutamyl-meso-2,6-diaminopimeloyl-D-alanyl-D-alanine (R05630, EC 2.7.8.13). Catalysed by phospho-N-acetylmuramoyl-pentapeptide-transferase: mraY.
Undecaprenyl-diphospho-N-acetylmuramoyl-L-alanyl-D-glutamyl-meso-2,6-diaminopimeloyl-D-alanyl-D-alanine => Undecaprenyl-diphospho-N-acetylmuramoyl-(N-acetylglucosamine)-L-alanyl-D-glutamyl-meso-2,6-diaminopimeloyl-D-alanyl-D-alanine. Undecaprenyl-diphospho-N-acetylmuramoyl-L-alanyl-D-glutamyl-meso-2,6-diaminopimeloyl-D-alanyl-D-alanine + UDP-N-acetyl-alpha-D-glucosamine <=> Undecaprenyl-diphospho-N-acetylmuramoyl-(N-acetylglucosamine)-L-alanyl-D-glutamyl-meso-2,6-diaminopimeloyl-D-alanyl-D-alanine + UDP (R05032, EC 2.4.1.227). Catalysed by UDP-N-acetylglucosamine--N-acetylmuramyl-(pentapeptide) pyrophosphoryl-undecaprenol N-acetylglucosamine transferase: murG.
UDP-N-acetyl-3-(1-carboxyvinyl)-D-glucosamine => UDP-N-acetylmuramate. UDP-N-acetylmuramate + NADP+ <=> UDP-N-acetyl-3-(1-carboxyvinyl)-D-glucosamine + NADPH + H+ (R03192, EC 1.3.1.98). Catalysed by UDP-N-acetylmuramate dehydrogenase: murB.
D-Alanine <=> D-Alanyl-D-alanine. ATP + 2 D-Alanine <=> ADP + Orthophosphate + D-Alanyl-D-alanine (R01150, EC 6.3.2.4). Catalysed by D-alanine-D-alanine ligase: ddlA (MPHASIOC01_004210).
trans,trans-Farnesyl diphosphate => di-trans,poly-cis-Undecaprenyl diphosphate. trans,trans-Farnesyl diphosphate + 8 Isopentenyl diphosphate <=> di-trans,poly-cis-Undecaprenyl diphosphate + 8 Diphosphate (R06447, EC 2.5.1.31). Catalysed by undecaprenyl diphosphate synthase: ispU (MPHASIOC01_004444).
di-trans,poly-cis-Undecaprenyl diphosphate => di-trans,poly-cis-Undecaprenyl phosphate. di-trans,poly-cis-Undecaprenyl diphosphate + H2O <=> di-trans,poly-cis-Undecaprenyl phosphate + Orthophosphate (R05627, EC 3.6.1.27). Catalysed by undecaprenyl-diphosphatase: MPHASIOC01_001337, bacA (MPHASIOC01_003524); undecaprenyl-diphosphatase: ybjG (MPHASIOC01_000536), MPHASIOC01_000785.

Other genes on the map:
mtgA (MPHASIOC01_003709): (GenBank) monofunctional biosynthetic peptidoglycan transglycosylase [K03814; EC 2.4.99.28]
mrcA (MPHASIOC01_003842): (GenBank) peptidoglycan glycosyltransferase/peptidoglycan DD-transpeptidase MrcA [K05366; EC 2.4.99.28, 3.4.16.4]
mrcB (MPHASIOC01_004466): (GenBank) bifunctional glycosyl transferase/transpeptidase [K05365; EC 2.4.99.28, 3.4.16.4]
pbpC (MPHASIOC01_002816): (GenBank) peptidoglycan glycosyltransferase PbpC [K05367; EC 2.4.99.28]
ftsW (MPHASIOC01_004516): (GenBank) cell division protein FtsW [K03588; EC 2.4.99.28]
mrdB (MPHASIOC01_003944): (GenBank) peptidoglycan glycosyltransferase MrdB [K05837; EC 2.4.99.28]
mrdA (MPHASIOC01_003459): (GenBank) penicillin-binding protein 2 [K05515; EC 3.4.16.4]
mrdA (MPHASIOC01_003943): (GenBank) peptidoglycan DD-transpeptidase MrdA [K05515; EC 3.4.16.4]
ftsI (MPHASIOC01_001499): (GenBank) peptidoglycan glycosyltransferase FtsI [K03587; EC 3.4.16.4]
MPHASIOC01_004521: peptidoglycan glycosyltransferase FtsI [K03587; EC 3.4.16.4]
dacC (MPHASIOC01_000534): (GenBank) serine-type D-Ala-D-Ala carboxypeptidase [K07258; EC 3.4.16.4]
dacD (MPHASIOC01_000735): (GenBank) serine-type D-Ala-D-Ala carboxypeptidase DacD [K07258; EC 3.4.16.4]
dacA (MPHASIOC01_003946): (GenBank) D-alanyl-D-alanine carboxypeptidase DacA [K07258; EC 3.4.16.4]
dacB (MPHASIOC01_003682): (GenBank) serine-type D-Ala-D-Ala carboxypeptidase [K07259; EC 3.4.16.4, 3.4.21.-]
